Organism: Cucumis sativus L.
Source: MapMan bin assignment (PLAZA 5.0)

Genes assigned to this bin (2):
- CsaV3_1G001580
- CsaV3_2G024590

MapMan bin: Cell wall organisation > pectin > modification and degradation > polygalacturonase activities > non-catalytic polygalacturonase regulator
Identifier: 21.3.5.1.4
Parent bin: Cell wall organisation > pectin > modification and degradation > polygalacturonase activities
